Lateral root emergence

Organism: Solanum lycopersicum
Source: Plant Reactome R-SLY-9675304; GO: lateral root development (GO:0048527)

Inferred computationally, by protein orthology, from the curated rice pathway; names of forms and residue numbers follow that pathway's proteins.

Part of: Lateral root development

Steps:

(1) Expression of ARF3
Outputs: ARF3
Takes place in: nucleoplasm

Genes (1): ARF3